Klebsiella pneumoniae AUSMDU00008119

Carbohydrate-active enzymes of this genome, by CAZy family (locus or protein name [GenBank protein]).
Taxonomy ID: 573
Lineage: cellular organisms; Bacteria; Pseudomonadati; Pseudomonadota; Gammaproteobacteria; Enterobacterales; Enterobacteriaceae; Klebsiella; complex; Klebsiella pneumoniae
Glycoside Hydrolases (GH) in 68 proteins; GlycosylTransferases (GT) in 44 proteins; Polysaccharide Lyases (PL) in 1 proteins; Carbohydrate Esterases (CE) in 5 proteins; Carbohydrate-Binding Modules (CBM) in 13 proteins

GH1 (8): CWN89_04945 [AUA03228.1]; CWN89_08580 [AUA03904.1]; CWN89_04515 [AUA03149.1]; CWN89_05905 [AUA03413.1]; CWN89_05815 [AUA03396.1]; CWN89_07280 [AUA03665.1]; CWN89_18705 [AUA05768.1]; CWN89_12290 [AUA04568.1]
GH2 (1): CWN89_14190 (LacZ) [AUA04927.1]
GH3 (2): CWN89_08615 [AUA03910.1]; CWN89_17135 [AUA05478.1]
GH4 (7): CWN89_24815 [AUA07579.1]; CWN89_00105 [AUA02325.1]; CWN89_13750 [AUA04845.1]; CWN89_25550 [AUA06997.1]; CWN89_15710 [AUA05211.1]; CWN89_16465 [AUA05350.1]; CWN89_00490 [AUA02397.1]
GH5+CBM35 (1): CWN89_05810 [AUA03395.1]
GH8 (2): CWN89_01180 [AUA02523.1]; CWN89_01220 [AUA02530.1]
GH13 (3): CWN89_24805 (TreC) [AUA06859.1]; CWN89_09825 [AUA04124.1]; CWN89_00905 [AUA02474.1]
GH18 (1): CWN89_16680 [AUA05391.1]
GH19 (1): CWN89_07215 [AUA03652.1]
GH23 (6): CWN89_23715 [AUA07568.1]; CWN89_04175 [AUA03083.1]; CWN89_10450 [AUA04238.1]; CWN89_25870 [AUA07057.1]; CWN89_06690 [AUA03552.1]; CWN89_15395 [AUA05150.1]
GH23+CBM50+CBM50 (1): CWN89_22445 [AUA06443.1]
GH24 (3): CWN89_15500 [AUA05170.1]; CWN89_18410 [AUA05711.1]; CWN89_20890 [AUA06158.1]
GH31 (2): CWN89_18675 [AUA05762.1]; CWN89_00480 [AUA02395.1]
GH32 (2): CWN89_04885 [AUA07404.1]; CWN89_20535 [AUA06092.1]
GH33 (1): CWN89_14075 [AUA04906.1]
GH36 (1): CWN89_27190 [AUA07282.1]
GH37 (2): CWN89_01290 (TreF) [AUA02543.1]; CWN89_10460 (TreA) [AUA04240.1]
GH42 (1): CWN89_21330 [AUA06237.1]
GH43 (1): CWN89_23040 [AUA06546.1]
GH43+CBM91 (2): CWN89_24425 [AUA06795.1]; CWN89_03745 [AUA03004.1]
GH53 (1): CWN89_21335 [AUA06238.1]
GH77 (1): CWN89_01730 [AUA02629.1]
GH78 (1): CWN89_12675 [AUA04642.1]
GH102 (1): CWN89_05310 [AUA03298.1]
GH103 (1): CWN89_05990 [AUA03430.1]
GH105 (1): CWN89_09990 [AUA04154.1]
GH108 (1): CWN89_16020 [AUA05266.1]
GH186 (2): CWN89_17355 (MdoG) [AUA05519.1]; CWN89_12380 (MdoD) [AUA04586.1]
GHnc (6): CWN89_29295 [AUA07871.1]; CWN89_28525 [AUA07729.1]; CWN89_03925 [AUA03036.1]; CWN89_00915 [AUA02475.1]; CWN89_09650 [AUA04092.1]; CWN89_17180 [AUA07507.1]
GT2 (13): CWN89_00710 [AUA02437.1]; CWN89_25495 (PgaC) [AUA06987.1]; CWN89_08975 [AUA03971.1]; CWN89_00775 [AUA02448.1]; CWN89_09030 [AUA03981.1]; CWN89_08930 [AUA03967.1]; CWN89_01210 (BcsA) [AUA02529.1]; CWN89_00700 [AUA02435.1]; CWN89_17350 [AUA05518.1]; CWN89_01160 (BcsA) [AUA02519.1]; CWN89_01410 [AUA02565.1]; CWN89_09050 [AUA03985.1]; CWN89_09040 [AUA03983.1]
GT4 (3): CWN89_00720 [AUA02439.1]; CWN89_00715 [AUA02438.1]; CWN89_09035 [AUA03982.1]
GT5 (1): CWN89_01675 [AUA02618.1]
GT9 (5): CWN89_00735 (fragment) [AUA07375.1]; CWN89_00750 [AUA02443.1]; CWN89_00755 [AUA02444.1]; CWN89_00725 (RfaQ) [AUA02440.1]; CWN89_16790 [AUA05413.1]
GT19 (1): CWN89_22605 [AUA06464.1]
GT20 (1): CWN89_09975 [AUA04151.1]
GT26 (2): CWN89_26695 [AUA07195.1]; CWN89_08935 [AUA03968.1]
GT28 (1): CWN89_23140 (MurG) [AUA06566.1]
GT30 (1): CWN89_00705 [AUA02436.1]
GT32 (1): CWN89_08925 [AUA03966.1]
GT35 (2): CWN89_01680 [AUA02619.1]; CWN89_01725 [AUA02628.1]
GT51 (4): CWN89_06860 [AUA03584.1]; CWN89_02715 [AUA02809.1]; CWN89_22765 (MrcB) [AUA06494.1]; CWN89_01825 [AUA02646.1]
GT56 (1): CWN89_26705 [AUA07197.1]
GT73 (1): CWN89_00745 [AUA02442.1]
GT83 (1): CWN89_01425 [AUA02568.1]
GT111+GT8 (1): CWN89_09020 [AUA03979.1]
GT119 (2): CWN89_23145 [AUA06567.1]; CWN89_19670 [AUA05930.1]
GT120 (1): CWN89_26700 [AUA07196.1]
GT121 (1): CWN89_00740 [AUA07376.1]
PL22 (1): CWN89_04860 [AUA03212.1]
CE4 (1): CWN89_13165 [AUA04738.1]
CE4+GH153 (1): CWN89_25490 (PgaB) [AUA07582.1]
CE8 (1): CWN89_19040 [AUA05832.1]
CE9 (1): CWN89_19500 [AUA05906.1]
CE11 (1): CWN89_23110 (LpxC) [AUA06560.1]
CBM34+GH13 (1): CWN89_21780 [AUA06324.1]
CBM41+CBM48+GH13 (1): CWN89_22785 [AUA06497.1]
CBM48+GH13 (2): CWN89_01660 [AUA02615.1]; CWN89_01665 [AUA02616.1]
CBM50 (4): CWN89_10080 [AUA04172.1]; CWN89_04590 [AUA03164.1]; CWN89_05625 [AUA03359.1]; CWN89_13535 [AUA04807.1]